Organism: Pseudomonas borbori. Proteins placed by automatic annotation (unreviewed entries).

Sub-pathway: L-glutamate from L-proline
Step 2 of 2: L-glutamate gamma-semialdehyde dehydrogenase (EC 1.2.1.88); proline dehydrogenase (EC 1.5.5.2). Genes: SAMN05216190_10567 (A0A1I5MQF9)
  L-glutamate 5-semialdehyde + NAD(+) + H2O = L-glutamate + NADH + 2 H(+) [RHEA:30235]
  L-proline + a quinone = (S)-1-pyrroline-5-carboxylate + a quinol + H(+) [RHEA:23784]

Pathway: L-proline degradation into L-glutamate (amino-acid degradation) in Pseudomonas borbori.
